Organism: Bailinhaonella thermotolerans. Proteins placed by automatic annotation (unreviewed entries).

Member: apolipoprotein N-acyltransferase (EC 2.3.1.269). Genes: lnt (D5H75_00680, A0A3A4BDJ2)
  N-terminal S-1,2-diacyl-sn-glyceryl-L-cysteinyl-[lipoprotein] + a glycerophospholipid = N-acyl-S-1,2-diacyl-sn-glyceryl-L-cysteinyl-[lipoprotein] + a 2-acyl-sn-glycero-3-phospholipid + H(+) [RHEA:48228]

Pathway: lipoprotein biosynthesis (N-acyl transfer) (protein modification) in Bailinhaonella thermotolerans.
